Organism: Beauveria brongniartii RCEF 3172. Proteins placed by automatic annotation (unreviewed entries).

Member: molybdopterin synthase sulfurtransferase (EC 2.8.1.11); molybdopterin-synthase adenylyltransferase (EC 2.7.7.80). Genes: uba4 (BBO_00623, A0A167L8K6)
  [molybdopterin-synthase sulfur-carrier protein]-C-terminal Gly-Gly-AMP + S-sulfanyl-L-cysteinyl-[cysteine desulfurase] + AH2 = [molybdopterin-synthase sulfur-carrier protein]-C-terminal-Gly-aminoethanethioate + L-cysteinyl-[cysteine desulfurase] + A + AMP + 2 H(+) [RHEA:48612]
  [molybdopterin-synthase sulfur-carrier protein]-C-terminal Gly-Gly + ATP + H(+) = [molybdopterin-synthase sulfur-carrier protein]-C-terminal Gly-Gly-AMP + diphosphate [RHEA:43616]
Member: tRNA carboxymethyluridine synthase (EC 2.3.1.311). Genes: BBO_02653 (A0A162JPM2)
  uridine(34) in tRNA + acetyl-CoA + S-adenosyl-L-methionine + H2O = 5-(carboxymethyl)uridine(34) in tRNA + 5'-deoxyadenosine + L-methionine + CoA + 2 H(+) [RHEA:61020]
Other members. Genes: BBO_04608 (A0A162HUF7), NCS2 (BBO_02123, A0A162JTT9), BBO_01041 (A0A162KH86), BBO_08149 (A0A166Y6C2), BBO_07445 (A0A166ZB33), NCS6 (BBO_05034, A0A167DGP4), BBO_01451 (A0A167J5M9)

Pathway: 5-methoxycarbonylmethyl-2-thiouridine-tRNA biosynthesis (trna modification) in Beauveria brongniartii RCEF 3172.
